# C5-Branched dibasic acid metabolism - Francisella tularensis subsp. novicida U112
KEGG pathway ftn00660
Organism: Francisella tularensis subsp. novicida U112 (Prokaryotes > Bacteria > other Gammaproteobacteria > Francisella)
Projected from a reference pathway through KEGG orthologs, so not all of it need apply to this organism.
Class: Metabolism > Carbohydrate metabolism

## Isoleucine biosynthesis, pyruvate => 2-oxobutanoate (module M00535, partly present)
1. Pyruvate => (R)-2-Methylmalate. Reaction R07399. No gene is listed for this step.
2. (R)-2-Methylmalate <=> 2-Methylmaleate. (R)-2-Methylmalate <=> 2-Methylmaleate + H2O (R03896, EC 4.2.1.35). Catalysed by 3-isopropylmalate/(R)-2-methylmalate dehydratase large subunit: leuC (FTN_0061); 3-isopropylmalate/(R)-2-methylmalate dehydratase small subunit: leuD (FTN_0060).
3. 2-Methylmaleate <=> D-erythro-3-Methylmalate. 2-Methylmaleate + H2O <=> D-erythro-3-Methylmalate (R03898, EC 4.2.1.35). Catalysed by 3-isopropylmalate/(R)-2-methylmalate dehydratase large subunit: leuC; 3-isopropylmalate/(R)-2-methylmalate dehydratase small subunit: leuD.
4. D-erythro-3-Methylmalate <=> 2-Oxobutanoate. 2-Oxobutanoate + CO2 + NADH + H+ <=> D-erythro-3-Methylmalate + NAD+ (R00994, EC 1.1.1.85). Catalysed by 3-isopropylmalate dehydrogenase: leuB (FTN_0059).

## Further reactions
Pyruvate => (S)-2-Acetolactate. (S)-2-Acetolactate + CO2 <=> 2 Pyruvate (R00226, EC 2.2.1.6). Catalysed by acetolactate synthase I/II/III large subunit: ilvB (FTN_1042); acetolactate synthase I/III small subunit: ilvN (FTN_1041).
Itaconate <=> Itaconyl-CoA. ATP + Itaconate + CoA <=> ADP + Orthophosphate + Itaconyl-CoA (R02404, EC 6.2.1.5). Catalysed by succinyl-CoA synthetase alpha subunit: sucD (FTN_0593); succinyl-CoA synthetase beta subunit: sucC (FTN_0594).
